Pathway: Lysine biosynthesis - Marnyiella aurantia
KEGG pathway cbau00300
Organism: Marnyiella aurantia (Prokaryotes > Bacteria > Bacteroidota > Marnyiella)
The steps and any description are KEGG's general ones. This genome's genes are matched to them by orthology.
Only part of this genome's gene assignments is listed here.
Class: Metabolism > Amino acid metabolism

## Reactions
* LL-2,6-Diaminoheptanedioate <=> meso-2,6-Diaminoheptanedioate (R02735, EC 5.1.1.7). Catalysed by diaminopimelate epimerase: H1R16_01365.
* meso-2,6-Diaminoheptanedioate => L-Lysine. meso-2,6-Diaminoheptanedioate <=> L-Lysine + CO2 (R00451, EC 4.1.1.20). Catalysed by diaminopimelate decarboxylase: lysA (H1R16_06955).
* N-Succinyl-2-L-amino-6-oxoheptanedioate <=> N-Succinyl-LL-2,6-diaminoheptanedioate. N-Succinyl-LL-2,6-diaminoheptanedioate + 2-Oxoglutarate <=> N-Succinyl-2-L-amino-6-oxoheptanedioate + L-Glutamate (R04475, EC 2.6.1.17). Catalysed by acetylornithine/N-succinyldiaminopimelate aminotransferase: H1R16_04445.
* meso-2,6-Diaminoheptanedioate => UDP-N-acetylmuramoyl-L-alanyl-gamma-D-glutamyl-meso-2,6-diaminopimelate. ATP + UDP-N-acetylmuramoyl-L-alanyl-D-glutamate + meso-2,6-Diaminoheptanedioate <=> ADP + Orthophosphate + UDP-N-acetylmuramoyl-L-alanyl-gamma-D-glutamyl-meso-2,6-diaminopimelate (R02788, EC 6.3.2.13). Catalysed by UDP-N-acetylmuramoyl-L-alanyl-D-glutamate--2,6-diaminopimelate ligase: H1R16_07155.
* UDP-N-acetylmuramoyl-L-alanyl-gamma-D-glutamyl-meso-2,6-diaminopimelate => UDP-N-acetylmuramoyl-L-alanyl-D-glutamyl-6-carboxy-L-lysyl-D-alanyl-D-alanine. ATP + UDP-N-acetylmuramoyl-L-alanyl-gamma-D-glutamyl-meso-2,6-diaminopimelate + D-Alanyl-D-alanine <=> ADP + Orthophosphate + UDP-N-acetylmuramoyl-L-alanyl-D-glutamyl-6-carboxy-L-lysyl-D-alanyl-D-alanine (R04617, EC 6.3.2.10). Catalysed by UDP-N-acetylmuramoyl-tripeptide--D-alanyl-D-alanine ligase: murF (H1R16_10650).
